Haecon_GEMv0.0 (haecon-GEM): Biotin metabolism
Organism: Haemonchus contortus
4 reactions.

- apoC-lys_btn + H2O => [apocarboxylase] + biocytin in the cytosol. MAR07671 (EC 3.4.-.-), no gene assigned.
- [apocarboxylase] + lysine => apoC-lys + H+ + H2O in the cytosol. MAR07669, no gene assigned.
- H2O + apoC-lys_btn => [apocarboxylase] + biocytin in the mitochondria. Proteolysis of ApoC-Lys-Biotin, Mitochondrial, no gene assigned.
- lysine + [apocarboxylase] => H+ + H2O + apoC-lys in the mitochondria. Apocarboxylase Formation, Mitochondrial, no gene assigned.